Organism: Epilithonimonas xixisoli. Proteins placed by automatic annotation (unreviewed entries).

Sub-pathway: phenylpyruvate from prephenate
Step 1 of 1: prephenate dehydratase (EC 4.2.1.51); chorismate mutase (EC 5.4.99.5). Genes: B0I22_0762 (A0A4R8IIB6)
  prephenate + H(+) = 3-phenylpyruvate + CO2 + H2O [RHEA:21648]
  chorismate = prephenate [RHEA:13897]

Pathway: L-phenylalanine biosynthesis (amino-acid biosynthesis) in Epilithonimonas xixisoli.
